L-asparagine biosynthesis in Sylvia atricapilla

Class: Amino-acid biosynthesis. Proteins placed by automatic annotation (unreviewed entries).

Sub-pathway: L-asparagine from L-aspartate (L-Gln route)
Step 1 of 1: asparagine synthase (glutamine-hydrolyzing) (EC 6.3.5.4). Genes: Asns (SYLATR_R13074, A0A7K7E9X8)
  L-aspartate + L-glutamine + ATP + H2O = L-asparagine + L-glutamate + AMP + diphosphate + H(+) [RHEA:12228]
